Chromatin organisation > chromatin structure > DNA bending > architectural protein (HMG-B)
Marchantia polymorpha, MapMan bin assignment (PLAZA 5.0)

Identifier: 12.1.3.1
Parent bin: Chromatin organisation > chromatin structure > DNA bending

Genes assigned to this bin (3):
- Mapoly0013s0048
- Mapoly0026s0138
- Mapoly0043s0128
